Pathway: Arginine biosynthesis - Dyella telluris
KEGG pathway dtl00220
Organism: Dyella telluris (Prokaryotes > Bacteria > other Gammaproteobacteria > Dyella)
Derived from the reference map by orthology, which does not show that the pathway is active here.
Class: Metabolism > Amino acid metabolism

## Arginine biosynthesis, glutamate => acetylcitrulline => arginine (module M00845, complete in this genome)
1) L-Glutamate => N-Acetyl-L-glutamate. Acetyl-CoA + L-Glutamate <=> CoA + N-Acetyl-L-glutamate (R00259, EC 2.3.1.1). Catalysed by bifunctional N-acetylglutamate synthase/kinase: H8F01_16040.
2) N-Acetyl-L-glutamate => N-Acetyl-L-glutamate 5-phosphate. ATP + N-Acetyl-L-glutamate <=> ADP + N-Acetyl-L-glutamate 5-phosphate (R02649, EC 2.7.2.8). Catalysed by bifunctional N-acetylglutamate synthase/kinase: H8F01_16040.
3) N-Acetyl-L-glutamate 5-phosphate => N-Acetyl-L-glutamate 5-semialdehyde. N-Acetyl-L-glutamate 5-semialdehyde + Orthophosphate + NADP+ <=> N-Acetyl-L-glutamate 5-phosphate + NADPH + H+ (R03443, EC 1.2.1.38). Catalysed by N-acetyl-gamma-glutamyl-phosphate reductase: H8F01_16045.
4) N-Acetyl-L-glutamate 5-semialdehyde => N-Acetylornithine. N-Acetylornithine + 2-Oxoglutarate <=> N-Acetyl-L-glutamate 5-semialdehyde + L-Glutamate (R02283, EC 2.6.1.11). Catalysed by acetylornithine/N-succinyldiaminopimelate aminotransferase: H8F01_07330.
5) N-Acetylornithine + Carbamoyl phosphate => N-Acetyl-L-citrulline. Carbamoyl phosphate + N-Acetylornithine <=> Orthophosphate + N-Acetyl-L-citrulline (R07245, EC 2.1.3.9). Catalysed by N-acetylornithine carbamoyltransferase: H8F01_16010.
6) N-Acetyl-L-citrulline => L-Citrulline. N-Acetyl-L-citrulline + H2O <=> Acetate + L-Citrulline (R09107, EC 3.5.1.16). Catalysed by acetylornithine deacetylase: H8F01_16035.
7) L-Citrulline + L-Aspartate => N-(L-Arginino)succinate. ATP + L-Citrulline + L-Aspartate <=> AMP + Diphosphate + N-(L-Arginino)succinate (R01954, EC 6.3.4.5). Catalysed by argininosuccinate synthase: H8F01_16025.
8) N-(L-Arginino)succinate => L-Arginine + Fumarate. N-(L-Arginino)succinate <=> Fumarate + L-Arginine (R01086, EC 4.3.2.1). Catalysed by argininosuccinate lyase: argH (H8F01_16050).

## Ornithine-ammonia cycle (module M00978, partly present)
1) Ammonia => L-Glutamine. ATP + L-Glutamate + Ammonia <=> ADP + Orthophosphate + L-Glutamine (R00253, EC 6.3.1.2). Catalysed by glutamine synthetase: glnA (H8F01_10285).
2) L-Glutamine => Carbamoyl phosphate. 2 ATP + L-Glutamine + HCO3- + H2O <=> 2 ADP + Orthophosphate + L-Glutamate + Carbamoyl phosphate (R00575, EC 6.3.5.5). Catalysed by carbamoyl-phosphate synthase large subunit: carB (H8F01_18050); carbamoyl-phosphate synthase small subunit: carA (H8F01_18045).
3) Carbamoyl phosphate => L-Citrulline. Reaction R01398. No gene is listed for this step.
4) L-Citrulline => N-(L-Arginino)succinate. Reaction R01954 (H8F01_16025), as in step 7 of module M00845.
5) N-(L-Arginino)succinate => L-Arginine. Reaction R01086 (argH), as in step 8 of module M00845.
6) L-Arginine => CO2 + Ammonia. Reaction R13308. No gene is listed for this step.

## Further reactions
- N-Acetylornithine => L-Ornithine. N-Acetylornithine + H2O <=> Acetate + L-Ornithine (R00669, EC 3.5.1.16). Catalysed by acetylornithine deacetylase: H8F01_16035.
- L-Arginine => L-Ornithine + Urea. L-Arginine + H2O <=> L-Ornithine + Urea (R00551, EC 3.5.3.1). Catalysed by arginase: rocF (H8F01_06560).
- L-Glutamate <=> Ammonia. L-Glutamate + NAD+ + H2O <=> 2-Oxoglutarate + Ammonia + NADH + H+ (R00243, EC 1.4.1.2). Catalysed by glutamate dehydrogenase: H8F01_16880.
- L-Glutamine => Ammonia. L-Glutamine + H2O <=> L-Glutamate + Ammonia (R00256, EC 3.5.1.2, 6.3.5.5). Catalysed by glutaminase: glsA (H8F01_19875); carbamoyl-phosphate synthase large subunit: carB; carbamoyl-phosphate synthase small subunit: carA.
- 2-Oxoglutarate => L-Glutamate. L-Alanine + 2-Oxoglutarate <=> Pyruvate + L-Glutamate (R00258, EC 2.6.1.2). Catalysed by alanine-synthesizing transaminase: H8F01_12130.
- 2-Oxoglutarate => L-Glutamate. L-Aspartate + 2-Oxoglutarate <=> Oxaloacetate + L-Glutamate (R00355, EC 2.6.1.1). Catalysed by aspartate aminotransferase: H8F01_02255.

## Modules complete in this genome
- Ornithine biosynthesis, glutamate => ornithine (M00028)
- Arginine biosynthesis, glutamate => acetylcitrulline => arginine (M00845)
